KDO(2)-lipid A biosynthesis in Chromobacterium violaceum ATCC 12472

Class: Glycolipid biosynthesis. Proteins placed by automatic annotation (unreviewed entries).

Other members. Genes: acpP (CV_3413, Q7NSK9)
